Organism: Gulosibacter macacae. Proteins placed by automatic annotation (unreviewed entries).

Sub-pathway: GMP from XMP (L-Gln route)
Step 1 of 1: GMP synthase (glutamine-hydrolyzing) (EC 6.3.5.2). Genes: guaA (EG850_04480, A0A3P3W412)
  XMP + L-glutamine + ATP + H2O = GMP + L-glutamate + AMP + diphosphate + 2 H(+) [RHEA:11680]

Pathway: GMP biosynthesis (purine metabolism) in Gulosibacter macacae.
